# FoxO signaling pathway - Diprion similis
KEGG pathway dsm04068
Organism: Diprion similis (Eukaryotes > Animals > Insects > Hymenoptera)
Derived from the reference map by orthology, which does not show that the pathway is active here.
Class: Environmental Information Processing > Signal transduction

[Interactions and regulation (reference wiring, genes placed by orthology)]
  babo activates Smox.
  ADP activates Lkb1.
  Lkb1 activates AMPKalpha/alc/124416319 [PRKAA] and foxo by phosphorylation.
  AMPKalpha/alc/124416319 [PRKAA] activates foxo by phosphorylation.
  AMP activates Lkb1.
  Med activates Smox.
  bsk activates foxo by phosphorylation.
  nmo inhibits foxo by phosphorylation.
  124412278 [INS] activates InR-2.
  homer indirectly activates Pi3K92E/Pi3K21B.
  Pi3K92E/Pi3K21B activates Phosphatidylinositol-3,4,5-trisphosphate.
  Phosphatidylinositol-3,4,5-trisphosphate activates Pdk1.
  Pdk1 activates Akt by phosphorylation.
  Akt inhibits foxo by phosphorylation.
  Pten inhibits Phosphatidylinositol-3,4,5-trisphosphate by dephosphorylation.
  124416392 [P38] activates foxo by phosphorylation.
  124408449 [CDK2] inhibits foxo by phosphorylation.
  Art1 activates foxo by methylation.
  Usp7 inhibits foxo.
  foxo induces expression of CycB3/124411237 [CCNB1], CycD, CycG, 124408847 [CDKN1B], polo/SAK/124411987 [PLK1], 124408044 [GADD45], BNIP3, Atg12, Atg8a, Cat, Sod2, tefu, Pepck1 and 124408470 [G6PC].
  Egfr activates drk.
  drk activates Sos.
  Sos activates Ras85D.
  Ras85D activates Raf.
  Raf activates Dsor1 by phosphorylation.
  Dsor1 activates rl by phosphorylation.
  rl inhibits foxo by phosphorylation.

[Genes]
  babo (124405101): TGF-beta receptor type-1 isoform X1 [K04674; EC 2.7.11.30]
  Med (124413151): mothers against decapentaplegic homolog 4 isoform X1 [K04501]
  Smox (124409992): mothers against decapentaplegic homolog 3 [K23605]
  Lkb1 (124408677): serine/threonine-protein kinase STK11 isoform X1 [K07298; EC 2.7.11.1]
  AMPKalpha (124411887): 5'-AMP-activated protein kinase catalytic subunit alpha-2 [K07198; EC 2.7.11.31]
  124416319: SNF1-related protein kinase catalytic subunit alpha KIN12-like [K07198; EC 2.7.11.31]
  alc (124406749): 5'-AMP-activated protein kinase subunit beta-1 isoform X1 [K07199]
  nmo (124410256): serine/threonine-protein kinase NLK [K04468; EC 2.7.11.24]
  Skp2 (124409574): S-phase kinase-associated protein 2 isoform X1 [K03875]
  Sirt1 (124416273): NAD-dependent protein deacetylase sirtuin-1 [K11411; EC 2.3.1.286]
  Usp7 (124404087): ubiquitin carboxyl-terminal hydrolase 7 isoform X1 [K11838; EC 3.4.19.12]
  bsk (124416619): stress-activated protein kinase JNK isoform X1 [K04440; EC 2.7.11.24]
  124412278: LIRP-like isoform X1 [K04526]
  InR-2 (124415040): insulin-like receptor isoform X1 [K04527; EC 2.7.10.1]
  Pi3K92E (124408161): phosphatidylinositol 4,5-bisphosphate 3-kinase catalytic subunit delta isoform [K00922; EC 2.7.1.153]
  Pi3K21B (124410830): phosphatidylinositol 3-kinase regulatory subunit alpha isoform X1 [K02649]
  Pdk1 (124413580): 3-phosphoinositide-dependent protein kinase 1 isoform X1 [K06276; EC 2.7.11.1]
  Pten (124416431): phosphatidylinositol 3,4,5-trisphosphate 3-phosphatase and dual-specificity protein phosphatase PTEN isoform X1 [K01110; EC 3.1.3.16, 3.1.3.48, 3.1.3.67]
  Akt (124413508): RAC serine/threonine-protein kinase [K04456; EC 2.7.11.1]
  foxo (124408592): forkhead box protein O [K09408]
  homer (124406667): homer protein homolog 1 [K15010]
  Egfr (124406128): LOW QUALITY PROTEIN: epidermal growth factor receptor [K04361; EC 2.7.10.1]
  drk (124414258): growth factor receptor-bound protein 2 [K04364]
  Sos (124409814): protein son of sevenless [K03099]
  Ras85D (124413040): ras-like protein 1 [K07827]
  Raf (124407368): raf homolog serine/threonine-protein kinase Raf-like [K04365; EC 2.7.11.1]
  Dsor1 (124408582): dual specificity mitogen-activated protein kinase kinase dSOR1 [K04368; EC 2.7.12.2]
  rl (124406474): mitogen-activated protein kinase 1 [K04371; EC 2.7.11.24]
  124416392: mitogen-activated protein kinase p38b-like isoform X1 [K04441; EC 2.7.11.24]
  124408449: cyclin-dependent kinase 2-like isoform X1 [K02206; EC 2.7.11.22]
  Art1 (124414067): protein arginine N-methyltransferase 1 isoform X1 [K11434; EC 2.1.1.319]
  124411237: G2/mitotic-specific cyclin-B1 [K05868]
  CycB3 (124405690): G2/mitotic-specific cyclin-B3 [K21771]
  CycD (124412361): G1/S-specific cyclin-D2 [K10151]
  CycG (124409883): cyclin G isoform X1 [K10146]
  124408847: cyclin-dependent kinase inhibitor 1B-like isoform X1 [K06624]
  polo (124409863): serine/threonine-protein kinase polo [K06631; EC 2.7.11.21]
  124411987: serine/threonine-protein kinase PLK1-like [K06631; EC 2.7.11.21]
  SAK (124412312): serine/threonine-protein kinase PLK4 isoform X1 [K08863; EC 2.7.11.21]
  124408044: uncharacterized protein LOC124408044 [K04402]
  BNIP3 (124412907): BCL2/adenovirus E1B 19 kDa protein-interacting protein 3 isoform X1 [K15464]
  Atg12 (124414009): autophagy protein 12-like [K08336]
  Atg8a (124408963): gamma-aminobutyric acid receptor-associated protein [K08341]
  Cat (124416799): catalase isoform X1 [K03781; EC 1.11.1.6]
  Sod2 (124416335): superoxide dismutase [Mn], mitochondrial [K04564; EC 1.15.1.1]
  tefu (124407236): serine-protein kinase ATM isoform X1 [K04728; EC 2.7.11.1]
  Pepck1 (124406595): phosphoenolpyruvate carboxykinase [GTP] [K01596; EC 4.1.1.32]
  124408470: glucose-6-phosphatase 2 [K01084; EC 3.1.3.9]
